Pathway: Sesquiterpenoid and triterpenoid biosynthesis - Allocoleopsis franciscana
KEGG pathway mic00909
Organism: Allocoleopsis franciscana (Prokaryotes > Bacteria > Cyanobacteriota > Allocoleopsis)
Genes are placed on KEGG's reference pathway by orthology. The organism may not use every step.
Class: Metabolism > Metabolism of terpenoids and polyketides

Sesquiterpenoids (C15 terpenoids) are a group of terpenoids consisting of three isoprene units. They are derive from farnesyl diphosphate (FPP) and can be cyclized to produce various skeletal structures. Sesquiterpenoid biosynthesis begins with the loss of diphosphate from FPP under the action of sesquiterpene synthesis enzymes, generating an allylic cation that is highly susceptible to intramolecular attacks. Cyclization of the farnesyl cation may take place onto either of the remaining double bonds with the result that 6-, 10-, or 11-membered rings may be formed. Many sesquiterpenoids have been isolated from plants, fungi, marine organisms, and Streptomyces species. This map shows a few examples of acyclic and cyclic sesquiterpenoids.

## Reactions
* trans,trans-Farnesyl diphosphate => Presqualene diphosphate. 2 trans,trans-Farnesyl diphosphate <=> Diphosphate + Presqualene diphosphate (R00702, EC 2.5.1.21). Catalysed by farnesyl-diphosphate farnesyltransferase: Mic7113_5950.
* Presqualene diphosphate => Squalene. Presqualene diphosphate + NADPH + H+ <=> Diphosphate + Squalene + NADP+ (R02872, EC 2.5.1.21). Catalysed by farnesyl-diphosphate farnesyltransferase: Mic7113_5950.
* Squalene <=> Diploptene (R07322, EC 5.4.99.17). Catalysed by squalene-hopene/tetraprenyl-beta-curcumene cyclase: Mic7113_5949.
* Squalene => Diplopterol. Squalene + H2O <=> Diplopterol (R07323, EC 4.2.1.129). Catalysed by squalene-hopene/tetraprenyl-beta-curcumene cyclase: Mic7113_5949.
